Organism: Denitrobaculum tricleocarpae. Proteins placed by automatic annotation (unreviewed entries).

Member: glucose-6-phosphate isomerase (EC 5.3.1.9). Genes: pgi (FKG95_22040, A0A545TGG5)
  alpha-D-glucose 6-phosphate = beta-D-fructose 6-phosphate [RHEA:11816]
Member: triose-phosphate isomerase (EC 5.3.1.1). Genes: tpiA (FKG95_15975, A0A545TQA2)
  D-glyceraldehyde 3-phosphate = dihydroxyacetone phosphate [RHEA:18585]
Member: phosphoenolpyruvate carboxykinase (ATP) (EC 4.1.1.49). Genes: pckA (FKG95_21305, A0A545TG82)
  oxaloacetate + ATP = phosphoenolpyruvate + ADP + CO2 [RHEA:18617]
Member: pyruvate carboxylase (EC 6.4.1.1). Genes: FKG95_25260 (A0A545T7Z2)
  hydrogencarbonate + pyruvate + ATP = oxaloacetate + ADP + phosphate + H(+) [RHEA:20844]

Pathway: gluconeogenesis (carbohydrate biosynthesis) in Denitrobaculum tricleocarpae.
